A KEGG organism pathway
Organism: Nannocystis punicea (Prokaryotes > Bacteria > Myxococcota > Nannocystis)
Projected from a reference pathway through KEGG orthologs, so not all of it need apply to this organism.

## Genes
  O0S08_46130: Ku protein [K10979]
  ligD (O0S08_11305): DNA ligase D [K01971; EC 6.5.1.1]
  ligD (O0S08_46135): DNA ligase D [K01971; EC 6.5.1.1]
  ligD (O0S08_50835): non-homologous end-joining DNA ligase [K01971; EC 6.5.1.1]

Name of this pathway: Non-homologous end-joining - Nannocystis punicea
KEGG pathway nann03450
Class: Genetic Information Processing > Replication and repair

Nonhomologous end joining (NHEJ) eliminates DNA double-strand breaks (DSBs) by direct ligation. NHEJ involves binding of the KU heterodimer to double-stranded DNA ends, recruitment of DNA-PKcs (MRX complex in yeast), processing of ends, and recruitment of the DNA ligase IV (LIG4)-XRCC4 complex, which brings about ligation. A recent study shows that bacteria accomplish NHEJ using just two proteins (Ku and DNA ligase), whereas eukaryotes require many factors. NHEJ repairs DSBs at all stages of the cell cycle, bringing about the ligation of two DNA DSBs without the need for sequence homology, and so is error-prone.
